pAo_draft (panAsp-GEM): genome-scale metabolic model of Aspergillus oryzae
This file was generated using the exportModel function in RAVEN Toolbox 2 and OutputSBML in libSBML

The model has 1946 reactions, 1760 metabolites and 1385 genes. Metabolites by compartment: cytoplasm 1119, mitochondrion 284, extracellular 193, peroxisome 164.

Subsystems (reactions, genes):
- Reactions with no subsystem: 120, 70
- Fatty acid biosynthesis: 100, 38
- Nucleotide salvage pathway: 59, 18
- Transport, mitochondrial membrane: 56, 8
- Arginine and proline metabolism: 55, 53
- Phenylalanine, tyrosine and tryptophan biosynthesis (Aromatic amino acids): 54, 72
- Fatty acid metabolism: 54, 23
- Polysaccharide metabolism (Starch, Cellulose, Chitin, and Xylan): 49, 113
- Transport, plasma membrane (Carbohydrates): 48, 8
- Glycine, serine and threonine metabolism: 39, 53
- Purine Metabolism: 37, 33
- Pyruvate metabolism: 34, 41
- Metabolism of xenobiotics by cytochrome P450: 34, 4
- Valine, leucine and isoleucine metabolism (Branched-chain amino acids): 33, 40
- Pyrimidine metabolism: 30, 26
- Phospholipid metabolism: 30, 41
- Tricarboxylic acid cycle and glyoxylate/dicarboxylate metabolism: 29, 43
- Folate biosynthesis: 28, 25
- Uptake reactions (Carbohydrates): 27, 0
- Alanine/aspartate and asparagine metabolism: 26, 28
- Oxidative phosphorylation: 22, 68
- Nitrogen metabolism: 22, 23
- Steroid biosynthesis: 22, 22
- Transport, plasma membrane (Amino acids): 22, 15
- Glycolysis/gluconeogenesis: 21, 36
- Uptake reactions (Amino acids): 20, 0
- Drain reactions (Amino acids): 20, 0
- Uptake reactions (Acids): 19, 0
- Histidine metabolism: 18, 17
- Sterigmatocystin/Aflatoxin biosynthesis: 18, 17
- Steroid hormone biosynthesis: 18, 7
- Glutamate and glutamine metabolism: 17, 25
- Sphingoglycolipid metabolism: 17, 17
- Glycerolipid Metabolism: 17, 15
- Transport, peroxisomal membrane: 17, 5
- Drain reactions (Biosynthetic precursors): 17, 0
- Cysteine and methionine metabolism: 17, 10
- Mannose/Mannitol, Fructose and Sorbose/Sorbitol metabolism: 16, 21
- Porphyrin and Chrophyll metabolism: 16, 17
- Drain reactions (Acids): 16, 0
- Pentose-phosphate pathway: 15, 20
- L-Arabinose/Arabitol and D-Xylose/D,L-Xylulose/Xylitol metabolism: 15, 23
- Galactose/Galactitol metabolism: 15, 25
- Transport, plasma membrane (Alcohols and acids): 15, 0
- Arachidonic acid metabolism: 15, 11
- Methionine metabolism: 14, 21
- Mevalonate pathway: 14, 20
- Pentose and glucuronate interconversions: 13, 8
- Inositol phosphate metabolism: 13, 16
- Coenzyme A and pantothenate biosynthesis: 13, 10
- NAD and NADP Conversion: 13, 12
- Propanoate and butanoate metabolism: 12, 10
- Glycerol metabolism: 12, 20
- Starch and sucrose metabolism: 12, 7
- Tyrosine metabolism: 12, 6
- Lysine metabolism: 11, 13
- Riboflavin, FMN and FAD metabolism: 11, 12
- Cysteine metabolism: 10, 17
- Cyanoamino acid metabolism: 10, 8
- Vitamin B6 Metabolism: 10, 4
- Ubiquinone biosynthesis: 10, 7
- Transport, plasma membrane (Other compounds): 10, 9
- Valine, leucine and isoleucine degradation: 10, 7
- Disaccharide metabolism (Trehalose, Maltose, Lactose): 9, 21
- Glutathione biosynthesis: 9, 23
- Uptake reactions (Alcohols): 9, 0
- Drain reactions (Alcohols): 9, 0
- Fatty acid degradation: 9, 4
- Phenylpropanoid biosynthesis: 9, 4
- Thiamine Metabolism: 8, 4
- Biotin Metabolism: 8, 6
- Penincillin biosynthesis: 8, 14
- Flavonoid Biosynthesis: 8, 10
- Drain reactions (Secondary metabolites): 8, 0
- Galactose metabolism: 8, 6
- Aflatoxin biosynthesis: 8, 7
- Beta-alanine metabolism: 7, 6
- Butanoate metabolism: 7, 6
- Tryptophan metabolism: 7, 7
- Glycerophospholipid metabolism: 7, 17
- Gluconic acid/Gluconate metabolism: 6, 3
- Sulfur metabolism: 6, 9
- Ethanolamine, choline, phosphocholine metabolism: 6, 6
- Pentaketide melanin biosynthesis (DHN): 6, 0
- Uptake reactions (Other): 6, 0
- Drain reactions (Cofactors): 6, 0
- Valine, leucine and isoleucine biosynthesis: 6, 3
- D-Amino acid metabolism: 6, 3
- Staurosporine biosynthesis: 6, 10
- Biosynthesis of various other secondary metabolites: 6, 11
- Taurine and hypotaurine metabolism: 5, 9
- Cholesterol Metabolism: 5, 5
- Purine metabolism: 5, 3
- Pantothenate and CoA biosynthesis: 5, 5
- Alanine, aspartate and glutamate metabolism: 5, 4
- Aminobenzoate degradation: 5, 7
- Styrene degradation: 5, 5
- Lysine degradation: 5, 6
- Selenocompound metabolism: 5, 3
- Sphingolipid metabolism: 5, 3
- Drug metabolism - other enzymes: 5, 3
- Glucosinolate biosynthesis: 5, 1
- Melanin biosynthesis: 4, 9
- Transport, plasma membrane (Nucleotides): 4, 2
- beta-Alanine metabolism: 4, 4
- Naphthalene degradation: 4, 1
- Lysine biosynthesis: 4, 3
- Phenylalanine, tyrosine and tryptophan biosynthesis: 4, 1
- Phenylalanine metabolism: 4, 5
- Aminoacyl-tRNA biosynthesis: 4, 4
- Ether lipid metabolism: 4, 17
- Biotin metabolism: 4, 2
- Degradation of flavonoids: 4, 2
- Glucose conversion: 3, 3
- Ergosterol esters metabolism: 3, 1
- Biosynthesis of various plant secondary metabolites: 3, 4
- Carbon fixation pathways in prokaryotes: 3, 1
- One carbon pool by folate: 3, 1
- Glycerolipid metabolism: 3, 2
- Indole alkaloid biosynthesis: 3, 3
- Porphyrin metabolism: 3, 3
- Penicillin and cephalosporin biosynthesis: 3, 6
- Diterpenoid biosynthesis: 3, 1
- Linoleic acid metabolism: 3, 13
- Retinol metabolism: 3, 5
- Galactonic acid/Galactonate metabolism: 2, 3
- Acyl-ACP formation: 2, 0
- Biomass formation: 2, 0
- Malate-Aspartate shuttle: 2, 0
- Glycolysis / Gluconeogenesis: 2, 2
- Pentose phosphate pathway: 2, 2
- Nicotinate and nicotinamide metabolism: 2, 1
- Polycyclic aromatic hydrocarbon degradation: 2, 1
- Carbon fixation in photosynthetic organisms: 2, 1
- Ascorbate and aldarate metabolism: 2, 2
- Fructose and mannose metabolism: 2, 2
- Glyoxylate and dicarboxylate metabolism: 2, 2
- Biosynthesis of unsaturated fatty acids: 2, 1
- Caprolactam degradation: 2, 5
- Tropane, piperidine and pyridine alkaloid biosynthesis: 2, 2
- alpha-Linolenic acid metabolism: 2, 9
- Insect hormone biosynthesis: 2, 1
- Indole diterpene alkaloid biosynthesis: 2, 1
- Prodigiosin biosynthesis: 2, 2
- Glycosaminoglycan degradation: 2, 1
- Terpenoid backbone biosynthesis: 2, 2
- Protein formation: 1, 0
- RNA formation: 1, 0
- DNA formation: 1, 0
- Free fatty acid formation: 1, 0
- Amylase formation: 1, 0
- Protein+Amylase production: 1, 0
- Maintenance requirements (non-growth associated): 1, 0
- Glycerol phosphate shuttle: 1, 0
- Carnitine shuttle: 1, 1
- Uptake reactions (Secondary metabolites): 1, 0
- Growth: 1, 0
- Citrate cycle (TCA cycle): 1, 1
- C5-Branched dibasic acid metabolism: 1, 1
- Glutathione metabolism: 1, 1
- Dioxin degradation: 1, 1
- Methane metabolism: 1, 1
- Benzoate degradation: 1, 2
- Ubiquinone and other terpenoid-quinone biosynthesis: 1, 2
- Vitamin B6 metabolism: 1, 1
- Propanoate metabolism: 1, 2
- Isoquinoline alkaloid biosynthesis: 1, 2
- Betalain biosynthesis: 1, 1
- Glycosylphosphatidylinositol (GPI)-anchor biosynthesis: 1, 1
- Biosynthesis of enediyne antibiotics: 1, 3
- Geraniol degradation: 1, 1
- Various types of N-glycan biosynthesis: 1, 1
- Streptomycin biosynthesis: 1, 1
- Arginine biosynthesis: 1, 1
- Riboflavin metabolism: 1, 1
- Chloroalkane and chloroalkene degradation: 1, 1

Biomass reaction Biomass formation: 1.5145 1,3-beta-D-glucan + 49 ATP + 0.40759 chitin + 0.02836 deoxyribonucleic acids + 0.01365 free fatty acids + 0.08952 glycerol + 0.00212 glycogen + 0.21333 D-mannitol + 0.00903 phosphatidylamine + 0.03356 phosphatidylcholines + 0.01468 phosphatidylethanolamines + 3.5008 protein + 0.00564 phosphatidylserine + 0.18259 ribonucleic acids + 0.02617 triglycerides => 49 ADP + biomass + 49 phosphate

Biomass reaction Biomass formation CF: 1.6755 1,3-beta-D-glucan + 49 ATP + 0.45091 chitin + 0.02833 deoxyribonucleic acids + 0.01163 free fatty acids + 0.00212 glycogen + 0.35514 D-mannitol + 0.00769 phosphatidylamine + 0.02859 phosphatidylcholines + 0.0125 phosphatidylethanolamines + 3.2344 protein for biomass and amylase + 0.00481 phosphatidylserine + 0.16861 ribonucleic acids + 0.0223 triglycerides => 49 ADP + biomass + 49 phosphate